Organism: Calotropis gigantea
Source: CgiganteaCyc enzyme list, placed on PMN pathways by enzyme name (computationally predicted pathway/genome database)

Reaction steps:
1. IMP + H2O + NAD+ <=> XMP + NADH + H+ (EC 1.1.1.205)
   enzyme: inosine 5'-monophosphate dehydrogenase, encoded by CAL_G006126
2. XMP + H2O + L-glutamine + ATP => 2 H+ + L-glutamate + GMP + diphosphate + AMP (EC 6.3.5.2)
   enzyme: xanthosine-5'-phosphate:L-glutamine amido-ligase (AMP-forming), encoded by CAL_G005502, CAL_G005486, CAL_G005485
3. ATP + GMP <=> ADP + GDP (EC 2.7.4.8)
   enzyme: guanylate kinase, encoded by CAL_G000538, CAL_G016423
4. ATP + GDP => ADP + GTP (EC 2.7.4.6)
   no enzyme is linked to this step in the database
5. GDP + a reduced thioredoxin => dGDP + an oxidized thioredoxin + H2O (EC 1.17.4.1)
   enzyme: ribonucleoside-diphosphate reductase, encoded by CAL_G008646, CAL_G014845, CAL_G010298, CAL_G014846, CAL_G014853
6. ATP + dGDP => ADP + dGTP (EC 2.7.4.6)
   no enzyme is linked to this step in the database

Genes (11): CAL_G006126, CAL_G005502, CAL_G005486, CAL_G005485, CAL_G000538, CAL_G016423, CAL_G008646, CAL_G014845, CAL_G010298, CAL_G014846, CAL_G014853

The pathway described above is: superpathway of guanosine nucleotides de novo biosynthesis I

Identifier: PWY-7228
Pathway class: Purine Nucleotide De Novo Biosynthesis
Sub-pathways: guanosine deoxyribonucleotides de novo biosynthesis I; guanosine ribonucleotides de novo biosynthesis
Linked pathways: IMP -> Inosine-5'-phosphate Biosynthesis
Evidence in the reference record: computational
